A KEGG organism pathway
Organism: Spirosoma sp. KCTC 42546 (Prokaryotes > Bacteria > Bacteroidota > Spirosoma)
Genes are placed on KEGG's reference pathway by orthology. The organism may not use every step.
Only part of this genome's gene assignments is listed here.

Genes
groL (EXU85_10945): chaperonin GroEL [K04077; EC 5.6.1.7]
htpG (EXU85_12175): molecular chaperone HtpG [K04079]

The pathway described above: Integrated stress response (ISR) signaling pathway - Spirosoma sp. KCTC 42546
KEGG pathway spik04156
Class: Cellular Processes > Cell growth and death
